MapMan bin: Secondary metabolism > phenolics > flavonoid biosynthesis > aurones
Species: Populus trichocarpa
Database: MapMan bin assignment (PLAZA 5.0)
Identifier: 9.2.2.8
Parent bin: Secondary metabolism > phenolics > flavonoid biosynthesis
Child terms with annotated genes: Secondary metabolism > phenolics > flavonoid biosynthesis > aurones > aureusidin synthase (11)

Secondary metabolism > phenolics > flavonoid biosynthesis > aurones > aureusidin synthase (11):
- LOC112324931 (polyphenol oxidase, chloroplastic)
- LOC112325657 (polyphenol oxidase, chloroplastic)
- LOC18095457 (polyphenol oxidase, chloroplastic)
- LOC18095458 (polyphenol oxidase, chloroplastic)
- LOC18095460 (polyphenol oxidase, chloroplastic)
- LOC18095465 (polyphenol oxidase, chloroplastic)
- LOC18095468 (polyphenol oxidase, chloroplastic)
- LOC7455937 (polyphenol oxidase, chloroplastic)
- LOC7469999 (aureusidin synthase)
- LOC7485450 (polyphenol oxidase, chloroplastic)
- Potri.011G108200
